A KEGG organism pathway
Organism: Pseudoxanthomonas winnipegensis (Prokaryotes > Bacteria > other Gammaproteobacteria > Pseudoxanthomonas)
The steps and any description are KEGG's general ones. This genome's genes are matched to them by orthology.

[Reaction sequence 1]
(1) L-Valine <=> 3-Methyl-2-oxobutanoic acid. L-Valine + 2-Oxoglutarate <=> 3-Methyl-2-oxobutanoic acid + L-Glutamate (R01214, EC 2.6.1.42). Catalysed by branched-chain amino acid aminotransferase: MWN52_05100.
(2) 3-Methyl-2-oxobutanoic acid => 2-Dehydropantoate. 5,10-Methylenetetrahydrofolate + 3-Methyl-2-oxobutanoic acid + H2O <=> Tetrahydrofolate + 2-Dehydropantoate (R01226, EC 2.1.2.11). Catalysed by 3-methyl-2-oxobutanoate hydroxymethyltransferase: panB (MWN52_07715).
(3) 2-Dehydropantoate <=> (R)-Pantoate. (R)-Pantoate + NADP+ <=> 2-Dehydropantoate + NADPH + H+ (R02472, EC 1.1.1.169). Catalysed by 2-dehydropantoate 2-reductase: MWN52_15070, MWN52_17775, panE (MWN52_19455).
(4) New starting compound: L-Aspartate => beta-Alanine. L-Aspartate <=> beta-Alanine + CO2 (R00489, EC 4.1.1.11). Catalysed by aspartate 1-decarboxylase: MWN52_07725.
(5) (R)-Pantoate + beta-Alanine => Pantothenate. ATP + (R)-Pantoate + beta-Alanine <=> AMP + Diphosphate + Pantothenate (R02473, EC 6.3.2.1). Catalysed by pantoate--beta-alanine ligase: panC (MWN52_07720).

[Reaction sequence 2]
(1) Pantothenate => D-4'-Phosphopantothenate. ATP + Pantothenate <=> ADP + D-4'-Phosphopantothenate (R03018, EC 2.7.1.33). Catalysed by type III pantothenate kinase: MWN52_16815.
(2) D-4'-Phosphopantothenate => (R)-4'-Phosphopantothenoyl-L-cysteine. CTP + D-4'-Phosphopantothenate + L-Cysteine <=> CMP + Diphosphate + (R)-4'-Phosphopantothenoyl-L-cysteine (R04231, EC 6.3.2.5). Catalysed by phosphopantothenoylcysteine decarboxylase / phosphopantothenate---cysteine ligase: coaBC (MWN52_17115).
(3) (R)-4'-Phosphopantothenoyl-L-cysteine => Pantetheine 4'-phosphate. (R)-4'-Phosphopantothenoyl-L-cysteine <=> Pantetheine 4'-phosphate + CO2 (R03269, EC 4.1.1.36). Catalysed by phosphopantothenoylcysteine decarboxylase / phosphopantothenate---cysteine ligase: coaBC.
(4) Pantetheine 4'-phosphate <=> Dephospho-CoA. ATP + Pantetheine 4'-phosphate <=> Diphosphate + Dephospho-CoA (R03035, EC 2.7.7.3). Catalysed by pantetheine-phosphate adenylyltransferase: coaD (MWN52_13095).
(5) Dephospho-CoA => CoA. ATP + Dephospho-CoA <=> ADP + CoA (R00130, EC 2.7.1.24). Catalysed by dephospho-CoA kinase: coaE (MWN52_03950).

[Further reactions]
* Pantetheine 4'-phosphate <=> Dephospho-CoA. Dephospho-CoA + H2O <=> Pantetheine 4'-phosphate + AMP (R03036, EC 3.6.1.9). Catalysed by nucleoside triphosphate diphosphatase: mazG (MWN52_06890).
* CoA + Apo-[acyl-carrier protein] => Acyl-carrier protein + Adenosine 3',5'-bisphosphate. CoA + Apo-[acyl-carrier protein] <=> Adenosine 3',5'-bisphosphate + Acyl-carrier protein (R01625, EC 2.7.8.-). Catalysed by 4'-phosphopantetheinyl transferase: MWN52_17945.
* Pyruvate => (S)-2-Acetolactate. (S)-2-Acetolactate + CO2 <=> 2 Pyruvate (R00226, EC 2.2.1.6). Catalysed by acetolactate synthase I/II/III large subunit: MWN52_02890, ilvG (MWN52_14825); acetolactate synthase II small subunit: MWN52_14830.
* (S)-2-Acetolactate => (R)-2,3-Dihydroxy-3-methylbutanoate. (R)-2,3-Dihydroxy-3-methylbutanoate + NADP+ <=> (S)-2-Acetolactate + NADPH + H+ (R04439, EC 1.1.1.86). Catalysed by ketol-acid reductoisomerase: ilvC (MWN52_14820).
* (R)-2,3-Dihydroxy-3-methylbutanoate => 3-Methyl-2-oxobutanoic acid. (R)-2,3-Dihydroxy-3-methylbutanoate <=> 3-Methyl-2-oxobutanoic acid + H2O (R04441, EC 4.2.1.9). Catalysed by dihydroxy-acid dehydratase: ilvD (MWN52_17860).
* Pantetheine => Pantetheine 4'-phosphate. ATP + Pantetheine <=> ADP + Pantetheine 4'-phosphate (R02971, EC 2.7.1.33). Catalysed by type III pantothenate kinase: MWN52_16815.
* N-((R)-Pantothenoyl)-L-cysteine => (R)-4'-Phosphopantothenoyl-L-cysteine. ATP + N-((R)-Pantothenoyl)-L-cysteine <=> ADP + (R)-4'-Phosphopantothenoyl-L-cysteine (R04391, EC 2.7.1.33). Catalysed by type III pantothenate kinase: MWN52_16815.

The pathway described above: Pantothenate and CoA biosynthesis - Pseudoxanthomonas winnipegensis
KEGG pathway pwi00770
Class: Metabolism > Metabolism of cofactors and vitamins

[Modules complete in this genome]
* Valine/isoleucine biosynthesis, pyruvate => valine / 2-oxobutanoate => isoleucine (M00019)
* Pantothenate biosynthesis, valine/L-aspartate => pantothenate (M00119)
* Coenzyme A biosynthesis, pantothenate => CoA (M00120)
